Gut microbiome atlas model msp_1389: Pantothenate and CoA biosynthesis
Organism: unclassified Anaeroplasmataceae (metagenomic species pangenome msp_1389)
9 reactions.
The model file names no subsystems; reactions are grouped by the subsystem or pathway that their identifiers have in BiGG, VMH, KEGG or MetaCyc, so a group may be only a fragment of its pathway.

1. (R)-Pantoate:NADP+ 2-oxidoreductase (rxn01790), EC 1.1.1.169
   NADPH + H+ + 2-Dehydropantoate -> NADP + Pantoate  (cytosol)

2. ATP:pantothenate 4'-phosphotransferase (rxn02128), EC 2.7.1.33, 2.7.1.34
   ATP + Pantetheine -> ADP + Phosphopantetheine  (cytosol)

3. ATP:pantetheine-4'-phosphate adenylyltransferase (rxn02175), EC 2.7.7.3
   ATP + Phosphopantetheine <-> PPi + Dephospho-CoA  (cytosol)

4. ATP:dephospho-CoA 3'-phosphotransferase (rxn00100), EC 2.7.1.24
   ATP + Dephospho-CoA -> ADP + CoA  (cytosol)

5. 2,3-Dihydroxy-3-methylbutanoate:NADP+ oxidoreductase (isomerizing) (rxn02186), EC 1.1.1.86
   NADPH + H+ + ALCTT -> NADP + 2,3-Dihydroxy-isovalerate  (cytosol)

6. ATP:pantothenate 4'-phosphotransferase (rxn03047), EC 2.7.1.33
   ATP + N-Pantothenoylcysteine <-> ADP + (R)-4'-Phosphopantothenoyl-L-cysteine  (cytosol)

7. N-[(R)-4'-Phosphopantothenoyl]-L-cysteine carboxy-lyase (rxn02341), EC 4.1.1.36
   H+ + (R)-4'-Phosphopantothenoyl-L-cysteine -> CO2 + Phosphopantetheine  (cytosol)

8. CoA:apo-[acyl-carrier-protein] pantetheinephosphotransferase (rxn06023), EC 2.7.8.7
   CoA + apo-ACP -> Adenosine 3-5-bisphosphate + ACP  (cytosol)

9. ATP:pantothenate 4'-phosphotransferase (rxn12510), EC 2.7.1.33
   ATP + PAN -> ADP + 4-phosphopantothenate  (cytosol)